One subsystem of EMBL GEMs Desulfotomaculum copahuensis LMa1, a genome-scale metabolic model of Desulfotomaculum copahuensis LMa1: 16 reactions and 22 genes.
The model file names no subsystems; reactions are grouped by the subsystem or pathway that their identifiers have in BiGG, VMH, KEGG or MetaCyc, so a group may be only a fragment of its pathway.

1. Alcohol dehydrogenase (ethanol, NADP), EC 1.1.1.1, 1.1.1.184, 1.1.1.2
   Ethanol + Nicotinamide adenine dinucleotide phosphate <-> Acetaldehyde + H+ + Nicotinamide adenine dinucleotide phosphate - reduced  (cytosol)
   Genes: WP_066669840.1

2. Enolase, EC 4.2.1.11
   D-Glycerate 2-phosphate <-> H2O + Phosphoenolpyruvate  (cytosol)
   Genes: WP_066670381.1

3. Pyruvate kinase, EC 2.7.1.40
   ADP + H+ + Phosphoenolpyruvate -> ATP + Pyruvate  (cytosol)
   Genes: WP_066666155.1 or WP_066666887.1

4. L-lactate dehydrogenase, EC 1.1.1.27
   L-Lactate + Nicotinamide adenine dinucleotide <-> H+ + Nicotinamide adenine dinucleotide - reduced + Pyruvate  (cytosol)
   Genes: WP_078060757.1

5. Glycine-cleavage complex, EC 1.8.1.4
   Nicotinamide adenine dinucleotide + Dihydrolipolprotein -> H+ + Nicotinamide adenine dinucleotide - reduced + Lipoylprotein  (cytosol)
   Genes: WP_066670456.1

6. Hexokinase (D-glucose:ATP), EC 2.7.1.2
   ATP + D-Glucose -> ADP + D-Glucose 6-phosphate + H+  (cytosol)
   Genes: WP_066670263.1

7. Glucose-6-phosphate isomerase, EC 5.3.1.9
   D-Glucose 6-phosphate <-> D-Fructose 6-phosphate  (cytosol)

8. Phosphofructokinase, EC 2.7.1.11
   ATP + D-Fructose 6-phosphate -> ADP + D-Fructose 1,6-bisphosphate + H+  (cytosol)
   Genes: WP_066666801.1 or WP_066668498.1

9. Fructose-bisphosphate aldolase, EC 4.1.2.13
   D-Fructose 1,6-bisphosphate <-> Dihydroxyacetone phosphate + Glyceraldehyde 3-phosphate  (cytosol)
   Genes: WP_066670849.1

10. Triose-phosphate isomerase, EC 5.3.1.1
   Dihydroxyacetone phosphate <-> Glyceraldehyde 3-phosphate  (cytosol)
   Genes: WP_066670289.1 or WP_066670379.1

11. Glyceraldehyde-3-phosphate dehydrogenase, EC 1.2.1.59
   Glyceraldehyde 3-phosphate + Nicotinamide adenine dinucleotide + Phosphate <-> 3-Phospho-D-glyceroyl phosphate + H+ + Nicotinamide adenine dinucleotide - reduced  (cytosol)
   Genes: WP_066665991.1 or WP_066670107.1

12. Phosphoglycerate kinase, EC 2.7.2.3
   3-Phospho-D-glycerate + ATP <-> 3-Phospho-D-glyceroyl phosphate + ADP  (cytosol)
   Genes: WP_066670379.1

13. Phosphoglycerate mutase, EC 5.4.2.12
   D-Glycerate 2-phosphate <-> 3-Phospho-D-glycerate  (cytosol)
   Genes: WP_066666087.1 or WP_066668544.1 or WP_066670291.1 or WP_078060345.1

14. Glycogen phosphorylase
   Glycogen + Phosphate -> D-Glucose 1-phosphate  (cytosol)
   Genes: WP_066665751.1 or WP_066670366.1

15. Glucose-1-phosphate adenylyltransferase, EC 2.7.7.27
   ATP + D-Glucose 1-phosphate + H+ -> ADPglucose + Diphosphate  (cytosol)

16. Glycogen synthase (ADPGlc), EC 2.4.1.21
   ADPglucose -> ADP + Glycogen + H+  (cytosol)
   Genes: WP_066666462.1 or WP_066668182.1

Genes: WP_066669840.1, WP_066670381.1, WP_066670849.1, WP_066665991.1, WP_066670107.1, WP_066670456.1, WP_066665751.1, WP_066670366.1, WP_066666462.1, WP_066668182.1, WP_066670263.1, WP_078060757.1, WP_066666801.1, WP_066668498.1, WP_066670379.1, WP_066666087.1, WP_066668544.1, WP_066670291.1, WP_078060345.1, WP_066666155.1, WP_066666887.1, WP_066670289.1

Subsystem: Glycolysis / Gluconeogenesis